Organism: Paragemmobacter aquarius. Proteins placed by automatic annotation (unreviewed entries).

Sub-pathway: L-lysine from L-alpha-aminoadipate (fungal route)
Step 3 of 3: saccharopine dehydrogenase (NAD(+), L-lysine-forming) (EC 1.5.1.7). Genes: HYN69_16605 (A0A2S0UQ37)
  L-saccharopine + NAD(+) + H2O = L-lysine + 2-oxoglutarate + NADH + H(+) [RHEA:12440]

Pathway: L-lysine biosynthesis via AAA pathway (amino-acid biosynthesis) in Paragemmobacter aquarius.
